Pyridoxal 5'-phosphate salvage in Jiangella alkaliphila

Class: Cofactor metabolism. Proteins placed by automatic annotation (unreviewed entries).

Sub-pathway: pyridoxal 5'-phosphate from pyridoxine 5'-phosphate
Step 1 of 1: pyridoxal 5'-phosphate synthase (EC 1.4.3.5). Genes: pdxH (SAMN04488563_1835, A0A1H2ILP0)
  pyridoxine 5'-phosphate + O2 = pyridoxal 5'-phosphate + H2O2 [RHEA:15149]
  pyridoxamine 5'-phosphate + O2 + H2O = pyridoxal 5'-phosphate + H2O2 + NH4(+) [RHEA:15817]
